Pathway: Chloroalkane and chloroalkene degradation - Flavobacterium faecale
KEGG pathway ffa00625
Organism: Flavobacterium faecale (Prokaryotes > Bacteria > Bacteroidota > Flavobacterium)
Genes are placed on KEGG's reference pathway by orthology. The organism may not use every step.
Class: Metabolism > Xenobiotics biodegradation and metabolism

Reactions
- 1,2-Dichloroethane => 2-Chloroethanol. 1,2-Dichloroethane + H2O <=> 2-Chloroethanol + Hydrochloric acid (R05284, EC 3.8.1.5). Catalysed by haloalkane dehalogenase: FFWV33_04025, FFWV33_04060.
- Chloroacetaldehyde => Chloroacetic acid. Chloroacetaldehyde + NAD+ + H2O <=> Chloroacetic acid + NADH + H+ (R05286, EC 1.2.1.3). Catalysed by aldehyde dehydrogenase (NAD+): FFWV33_04370.
- Chloroacetic acid => Glycolate. Chloroacetic acid + H2O <=> Glycolate + Hydrochloric acid (R05287, EC 3.8.1.2). Catalysed by 2-haloacid dehalogenase: FFWV33_11730, FFWV33_07400.
- trans-1,3-Dichloropropene => trans-3-Chloro-2-propene-1-ol. trans-1,3-Dichloropropene + H2O <=> trans-3-Chloro-2-propene-1-ol + Hydrochloric acid (R05367, EC 3.8.1.5). Catalysed by haloalkane dehalogenase: FFWV33_04025, FFWV33_04060.
- trans-3-Chloroallyl aldehyde => trans-3-Chloroacrylic acid. trans-3-Chloroallyl aldehyde + H2O <=> trans-3-Chloroacrylic acid + 2 H+ (R05237, EC 1.2.1.3). Catalysed by aldehyde dehydrogenase (NAD+): FFWV33_04370.
- cis-1,3-Dichloropropene => cis-3-Chloro-2-propene-1-ol. cis-1,3-Dichloropropene + H2O <=> cis-3-Chloro-2-propene-1-ol + Hydrochloric acid (R05368, EC 3.8.1.5). Catalysed by haloalkane dehalogenase: FFWV33_04025, FFWV33_04060.
- cis-3-Chloroallyl aldehyde => cis-3-Chloroacrylic acid. cis-3-Chloroallyl aldehyde + H2O <=> cis-3-Chloroacrylic acid + 2 H+ (R05238, EC 1.2.1.3). Catalysed by aldehyde dehydrogenase (NAD+): FFWV33_04370.
